Riboflavin biosynthesis in Methyloceanibacter stevinii

Class: Cofactor biosynthesis. Proteins placed by automatic annotation (unreviewed entries).

Sub-pathway: 2-hydroxy-3-oxobutyl phosphate from D-ribulose 5-phosphate
Step 1 of 1: 3,4-dihydroxy-2-butanone-4-phosphate synthase (EC 4.1.99.12). Genes: ribB (AUC70_11315, A0A1E3VKY5)
  D-ribulose 5-phosphate = (2S)-2-hydroxy-3-oxobutyl phosphate + formate + H(+) [RHEA:18457]
Step 1 of 1: 3,4-dihydroxy-2-butanone-4-phosphate synthase (EC 4.1.99.12); GTP cyclohydrolase II (EC 3.5.4.25). Genes: ribBA (AUC70_14000, A0A1E3VVK3)
  D-ribulose 5-phosphate = (2S)-2-hydroxy-3-oxobutyl phosphate + formate + H(+) [RHEA:18457]
  GTP + 4 H2O = 2,5-diamino-6-hydroxy-4-(5-phosphoribosylamino)-pyrimidine + formate + 2 phosphate + 3 H(+) [RHEA:23704]

Sub-pathway: 5-amino-6-(D-ribitylamino)uracil from GTP
Step 2 of 4: diaminohydroxyphosphoribosylaminopyrimidine deaminase (EC 3.5.4.26); 5-amino-6-(5-phosphoribosylamino)uracil reductase (EC 1.1.1.193). Genes: AUC70_11305 (A0A1E3VKR5)
  2,5-diamino-6-hydroxy-4-(5-phosphoribosylamino)-pyrimidine + H2O + H(+) = 5-amino-6-(5-phospho-D-ribosylamino)uracil + NH4(+) [RHEA:21868]
  5-amino-6-(5-phospho-D-ribitylamino)uracil + NADP(+) = 5-amino-6-(5-phospho-D-ribosylamino)uracil + NADPH + H(+) [RHEA:17845]

Sub-pathway: riboflavin from 2-hydroxy-3-oxobutyl phosphate and 5-amino-6-(D-ribitylamino)uracil
Step 1 of 2: 6,7-dimethyl-8-ribityllumazine synthase (EC 2.5.1.78). Genes: ribH (AUC70_11320, A0A1E3VKV4)
  (2S)-2-hydroxy-3-oxobutyl phosphate + 5-amino-6-(D-ribitylamino)uracil = 6,7-dimethyl-8-(1-D-ribityl)lumazine + phosphate + 2 H2O + H(+) [RHEA:26152]
